Fatty acid biosynthesis (mitochondrial) in Physcomitrium patens

Organism: Physcomitrium patens. PlantSEED functional roles with their genes and reactions; genes were assigned by protein similarity to curated Arabidopsis enzymes.

Malonyl CoA-acyl carrier protein transacylase (EC 2.3.1.39)
  genes: Phpat.020G071100.1
  H+ + Malonyl-CoA + ACP <=> CoA + Malonyl-acyl-carrierprotein-
3-oxoacyl-[acyl-carrier-protein] synthase, KASII (EC 2.3.1.179)
  genes: Phpat.012G072300.1, Phpat.004G095300.1, Phpat.004G031900.1, Phpat.013G013100.1, Phpat.026G018200.1
  2 H+ + Malonyl-CoA + Palmitoyl-ACP <=> CoA + CO2 + 3-Oxostearoyl-[acp]

Class: Fatty acids

MetaCyc pathways covered: fatty acid biosynthesis (plant mitochondria)